Organism: Microbacterium terrae. Proteins placed by automatic annotation (unreviewed entries).

Sub-pathway: L-tryptophan from chorismate
Step 2 of 5: anthranilate phosphoribosyltransferase (EC 2.4.2.18). Genes: trpD (RS81_03146, A0A0M2H246)
  N-(5-phospho-beta-D-ribosyl)anthranilate + diphosphate = 5-phospho-alpha-D-ribose 1-diphosphate + anthranilate [RHEA:11768]
Step 4 of 5: indole-3-glycerol-phosphate synthase (EC 4.1.1.48). Genes: trpC (RS81_02993, A0A0M2H392)
  1-(2-carboxyphenylamino)-1-deoxy-D-ribulose 5-phosphate + H(+) = (1S,2R)-1-C-(indol-3-yl)glycerol 3-phosphate + CO2 + H2O [RHEA:23476]
Step 5 of 5: tryptophan synthase (EC 4.2.1.20). Genes: trpA (RS81_02995, A0A0M2GW82), trpB (RS81_02994, A0A0M2H1P7)
  (1S,2R)-1-C-(indol-3-yl)glycerol 3-phosphate + L-serine = D-glyceraldehyde 3-phosphate + L-tryptophan + H2O [RHEA:10532]

Pathway: L-tryptophan biosynthesis (amino-acid biosynthesis) in Microbacterium terrae.
